Lysine degradation - Mycobacteroides stephanolepidis
KEGG pathway mste00310
Organism: Mycobacteroides stephanolepidis (Prokaryotes > Bacteria > Actinomycetota > Mycobacteroides)
The steps and any description are KEGG's general ones. This genome's genes are matched to them by orthology.
Class: Metabolism > Amino acid metabolism

Reactions:
  5-Aminopentanoate <=> 5-Oxopentanoate. 5-Aminopentanoate + 2-Oxoglutarate <=> 5-Oxopentanoate + L-Glutamate (R02274, EC 2.6.1.48). Catalysed by 4-aminobutyrate aminotransferase / (S)-3-amino-2-methylpropionate transaminase / 5-aminovalerate transaminase: MSTE_04382.
  5-Oxopentanoate <=> Glutarate. 5-Oxopentanoate + NAD+ + H2O <=> Glutarate + NADH + H+ (R02401, EC 1.2.1.20). Catalysed by succinate-semialdehyde dehydrogenase / glutarate-semialdehyde dehydrogenase: gabD2 (MSTE_00859), MSTE_04383, MSTE_04587.
  Glutaryl-CoA => Crotonoyl-CoA. Glutaryl-CoA + Electron-transferring flavoprotein <=> Crotonoyl-CoA + Reduced electron-transferring flavoprotein + CO2 (R02488, EC 1.3.8.6). Catalysed by glutaryl-CoA dehydrogenase: MSTE_04782.
  Crotonoyl-CoA => (S)-3-Hydroxybutanoyl-CoA. (S)-3-Hydroxybutanoyl-CoA <=> Crotonoyl-CoA + H2O (R03026, EC 4.2.1.17). Catalysed by enoyl-CoA hydratase: MSTE_01153, MSTE_02678, MSTE_03362; 3-hydroxyacyl-CoA dehydrogenase / enoyl-CoA hydratase / 3-hydroxybutyryl-CoA epimerase: MSTE_00783.
  (S)-3-Hydroxybutanoyl-CoA <=> Acetoacetyl-CoA. (S)-3-Hydroxybutanoyl-CoA + NAD+ <=> Acetoacetyl-CoA + NADH + H+ (R01975, EC 1.1.1.35). Catalysed by 3-hydroxyacyl-CoA dehydrogenase / enoyl-CoA hydratase / 3-hydroxybutyryl-CoA epimerase: MSTE_00783.
  Acetoacetyl-CoA => Acetyl-CoA. 2 Acetyl-CoA <=> CoA + Acetoacetyl-CoA (R00238, EC 2.3.1.9). Catalysed by acetyl-CoA C-acetyltransferase: MSTE_00768, MSTE_00782, MSTE_01160, MSTE_01439, MSTE_03168, MSTE_03976, MSTE_04344, MSTE_04618.
  L-2-Aminoadipate 6-semialdehyde <=> L-2-Aminoadipate (R13037). Catalysed by L-aminoadipate-semialdehyde dehydrogenase: MSTE_03796.
  Enzyme N6-(dihydrolipoyl)lysine => Enzyme N6-(lipoyl)lysine. Enzyme N6-(dihydrolipoyl)lysine + NAD+ <=> Enzyme N6-(lipoyl)lysine + NADH + H+ (R07618, EC 1.8.1.4). Catalysed by dihydrolipoyl dehydrogenase: MSTE_04304.
  Cadaverine => 5-Aminopentanal. Cadaverine + 2-Oxoglutarate <=> 5-Aminopentanal + L-Glutamate (R12214, EC 2.6.1.82). Catalysed by putrescine aminotransferase: MSTE_02492.
  4-Trimethylammoniobutanal => 4-Trimethylammoniobutanoate. 4-Trimethylammoniobutanal + NAD+ + H2O <=> 4-Trimethylammoniobutanoate + NADH + H+ (R03283, EC 1.2.1.3). Catalysed by aldehyde dehydrogenase (NAD+): MSTE_01184, MSTE_04657, MSTE_04777.
